Pathway: Inositol phosphate metabolism - Hymenobacter taeanensis
KEGG pathway hts00562
Organism: Hymenobacter taeanensis (Prokaryotes > Bacteria > Bacteroidota > Hymenobacter)
Derived from the reference map by orthology, which does not show that the pathway is active here.
Class: Metabolism > Carbohydrate metabolism

Reactions:
1D-myo-Inositol 3-phosphate => myo-Inositol. 1D-myo-Inositol 3-phosphate + H2O <=> myo-Inositol + Orthophosphate (R01187, EC 3.1.3.25). Catalysed by myo-inositol-1(or 4)-monophosphatase: HMJ29_07370.
Inositol 1-phosphate => myo-Inositol. Inositol 1-phosphate + H2O <=> myo-Inositol + Orthophosphate (R01185, EC 3.1.3.25). Catalysed by myo-inositol-1(or 4)-monophosphatase: HMJ29_07370.
Glycerone phosphate => D-Glyceraldehyde 3-phosphate. D-Glyceraldehyde 3-phosphate <=> Glycerone phosphate (R01015, EC 5.3.1.1). Catalysed by triosephosphate isomerase (TIM): HMJ29_09695.
myo-Inositol 4-phosphate => myo-Inositol. myo-Inositol 4-phosphate + H2O <=> myo-Inositol + Orthophosphate (R01186, EC 3.1.3.25). Catalysed by myo-inositol-1(or 4)-monophosphatase: HMJ29_07370.
